Tetrahydrofolate biosynthesis in Paenibacillus validus

Class: Cofactor biosynthesis. Proteins placed by automatic annotation (unreviewed entries).

Sub-pathway: 2-amino-4-hydroxy-6-hydroxymethyl-7,8-dihydropteridine diphosphate from 7,8-dihydroneopterin triphosphate
Step 3 of 4: dihydroneopterin aldolase (EC 4.1.2.25). Genes: folB (GNP93_22530, A0A7X2ZEE6)
  7,8-dihydroneopterin = 6-hydroxymethyl-7,8-dihydropterin + glycolaldehyde [RHEA:10540]
Step 4 of 4: 2-amino-4-hydroxy-6-hydroxymethyldihydropteridine diphosphokinase (EC 2.7.6.3). Genes: folK (GNP93_22535, A0A7X2ZFW6)
  6-hydroxymethyl-7,8-dihydropterin + ATP = (7,8-dihydropterin-6-yl)methyl diphosphate + AMP + H(+) [RHEA:11412]

Sub-pathway: 7,8-dihydrofolate from 2-amino-4-hydroxy-6-hydroxymethyl-7,8-dihydropteridine diphosphate and 4-aminobenzoate
Step 1 of 2: dihydropteroate synthase (EC 2.5.1.15). Genes: folP (GNP93_22525, A0A7X2ZED5)
  (7,8-dihydropterin-6-yl)methyl diphosphate + 4-aminobenzoate = 7,8-dihydropteroate + diphosphate [RHEA:19949]

Sub-pathway: 5,6,7,8-tetrahydrofolate from 7,8-dihydrofolate
Step 1 of 1: dihydrofolate reductase (EC 1.5.1.3). Genes: GNP93_15950 (A0A7X2ZDI5)
  (6S)-5,6,7,8-tetrahydrofolate + NADP(+) = 7,8-dihydrofolate + NADPH + H(+) [RHEA:15009]
